EMBL GEMs Zunongwangia mangrovi DSM 24499: Lysine metabolism
Organism: Zunongwangia mangrovi DSM 24499
16 reactions and 9 genes.
The model file names no subsystems; reactions are grouped by the subsystem or pathway that their identifiers have in BiGG, VMH, KEGG or MetaCyc, so a group may be only a fragment of its pathway.

reaction | equation | compartment | EC | gene rule | PMID
LYSMO: Lysine oxygenase | L-Lysine + O2 -> CO2 + H+ + H2O + 5-Aminopentanamide | cytosol | 1.13.12.2 | - | -
APENTAMAH | H2O + 5-Aminopentanamide -> 5-Aminopentanoate + Ammonia | cytosol | 3.5.1.30 | WP_092539535.1 | -
APTNAT: 5-aminopentanoate:2-oxoglutarate aminotransferase | 2-Oxoglutarate + 5-Aminopentanoate <-> L-Glutamate + 5-Oxopentanoate | cytosol | 2.6.1.48 | - | -
AATA: 2 aminoadipate transaminase | L-Glutamate + 2 Oxoadipate <-> 2-Oxoglutarate + L 2 Aminoadipate | cytosol | 2.6.1.39 | - | -
DLYSOXGAT: D Lysine2 oxoglutarate aminotransferase | 2-Oxoglutarate + D-Lysine <-> D-Glutamate + 6-Amino-2-oxohexanoate | cytosol | - | - | -
AOXHEXCYCL: PPD2CSPp spontaneous cyclization reaction | 6-Amino-2-oxohexanoate <-> H2O + Delta1-Piperideine-2-carboxylate | cytosol | - | - | -
1PPDCRc: L PipecolateNADP 2 oxidoreductase | H+ + NADPH + Delta1-Piperideine-2-carboxylate -> NADP+ + L-Pipecolate | cytosol | 1.5.1.21 | - | -
LPCOXc: L Pipecolateoxygen 1 6 oxidoreductase | O2 + L-Pipecolate -> H+ + Hydrogen peroxide + 2,3,4,5-Tetrahydropyridine-2-carboxylate | cytosol | 1.5.3.7 | - | -
AADSACYCL: AAPSAS | H+ + H2O + 2,3,4,5-Tetrahydropyridine-2-carboxylate <-> L 2 Aminoadipate 6 semialdehyde | cytosol | 1.2.1.31, 1.4.1.18 | - | -
AASAD3: L-aminoadipate-semialdehyde dehydrogenase (NADH) | H2O + NAD+ + L 2 Aminoadipate 6 semialdehyde -> 2 H+ + NADH + L 2 Aminoadipate | cytosol | 1.2.1.31 | WP_092540578.1 | -
OXPTNDH: Glutarate-semialdehyde:NAD+ oxidoreductase | H2O + NAD+ + 5-Oxopentanoate -> 2 H+ + NADH + Glutarate | cytosol | 1.2.1.20 | WP_013073924.1 or WP_092540791.1 or WP_092541746.1 | -
GLCOAS: Glutaryl-CoA synthetase | ATP + CoA + Glutarate -> ADP + Phosphate + Glutaryl-CoA | cytosol | 6.2.1.6 | WP_092544527.1 | -
GLUTCOADHc: Glutaryl-CoA dehydrogenase (citosol) | FAD + H+ + Glutaryl-CoA -> Crotonoyl-CoA + CO2 + FADH2 | cytosol | 1.3.99.7 | WP_092539504.1 | -
LYSRC: Lysine racemase | L-Lysine <-> D-Lysine | cytosol | 5.1.1.9 | - | -
OXOADLR: 2 Oxoadipatelipoamde 2 oxidoreductase decarboxylating and acceptor succinylating | H+ + 2 Oxoadipate + Lipoamide -> CO2 + S-Glutaryldihydrolipoamide | cytosol | 1.2.4.2 | WP_092540019.1 | -
GLCOASYNT: Glutaryl CoAdihydrolipoamide S succinyltransferase | CoA + S-Glutaryldihydrolipoamide -> Dihydrolipoamide + Glutaryl-CoA | cytosol | 2.3.1.61 | WP_092540018.1 | -